Pathway: Vancomycin resistance - Leptospirillum ferrooxidans
KEGG pathway lfc01502
Organism: Leptospirillum ferrooxidans (Prokaryotes > Bacteria > Nitrospirota > Leptospirillum)
The steps and any description are KEGG's general ones. This genome's genes are matched to them by orthology.
Class: Human Diseases > Drug resistance: antimicrobial

Vancomycin (VCM) is a glycopeptide antibiotic agent that inhibits the synthesis of peptidolgycan in the production of bacterial cell walls. It is active in most Gram-positive bacteria and acts by binding to the D-Ala-D-Ala C-terminus of pentapeptide, thus blocking the addition of subunits to the peptidoglycan backbone. The resistance to VCM was first described among enterococci in the late 1980s in Europe. Subsequently, vancomycin-resistant enteococci (VRE) have been observed in many countries. The genes encoding resistance are carried on plasmids that can tranfer themselves from cell to cell and on tranponsons that can jump from plamids to the chromosome. Up to now, at least six resistance operon types are characterized, namely VanA, VanB, VanC, VanD, VanE and VanG. The VanA and VanB operons are detected on plasmids or in the chromosome, whereas the rest are found in the chromosome. In addition, Streptomyces, which is non-pathogenic, non-glycopeptide-producing actinomycete, also shows high-level resistance to VCM. In Streptomyces, novel genes (vanK and vanJ) are characterized with no counterparts found in the resistance clusters of pathogenic bacteria. The expression of vancomycin resistance pathway is induced by the VanS-VanR two component system, and D-Ala-D-Lac or D-Ala-D-Ser dipsipeptides are formed in place of D-Ala-D-Ala dipeptide. Thus, VCM cannot bind to pentadepsipeptide[D-Lac] or pentadepsipeptide[D-Ser]. The D-Ala-D-Lac variation shows high levels of resistance to VCM, especially in VanA type, wheras the D-Ala-D-Ser variation shows low levels of resistance. The modified pepidoglycan can interact with cross-linking enzymes (PBPs), thus cell wall is successfully formed.

[Genes]
* LFE_1784: putative D-alanine--D-alanine ligase [K01921; EC 6.3.2.4]
* LFE_2148: putative alanine racemase [K01775; EC 5.1.1.1]
* LFE_1791: putative UDP-N-acetylmuramoyltripeptide--D-alanyl-D-alanine ligase [K01929; EC 6.3.2.10]
* mraY (LFE_1790): phospho-N-acetylmuramoyl-pentapeptide-transferase [K01000; EC 2.7.8.13]
* murG (LFE_1787): putative N-acetylglucosaminyltransferase [K02563; EC 2.4.1.227]
